Phospholipid metabolism in Bordetella genomosp. 4

Class: Lipid metabolism. Proteins placed by automatic annotation (unreviewed entries).

Member: acyl phosphate:glycerol-3-phosphate acyltransferase (EC 2.3.1.275). Genes: plsY (CAL20_12230, A0A261U3L1)
  an acyl phosphate + sn-glycerol 3-phosphate = a 1-acyl-sn-glycero-3-phosphate + phosphate [RHEA:34075]
Member: phosphate acyltransferase (EC 2.3.1.274). Genes: plsX (CAL20_07565, A0A261U8B2)
  a fatty acyl-[ACP] + phosphate = an acyl phosphate + holo-[ACP] [RHEA:42292]
